Organism: Calonectris borealis. Proteins placed by automatic annotation (unreviewed entries).

Member: non-specific serine/threonine protein kinase (EC 2.7.11.1). Genes: Dcaf1 (CALBOR_R09831, A0A7L3Y0H7)
  L-seryl-[protein] + ATP = O-phospho-L-seryl-[protein] + ADP + H(+) [RHEA:17989]
  L-threonyl-[protein] + ATP = O-phospho-L-threonyl-[protein] + ADP + H(+) [RHEA:46608]
Member: small monomeric GTPase (EC 3.6.5.2). Genes: Rab40b (CALBOR_R06586, A0A7L3XQI4), Rab40c (CALBOR_R01881, A0A7L3YA77)
  GTP + H2O = GDP + phosphate + H(+) [RHEA:19669]
Other members. Genes: Mylip (CALBOR_R11463, A0A7L3X7K2), Rnf20 (CALBOR_R12098, A0A7L3X7R2), Fbxo31 (CALBOR_R09331, A0A7L3X838), Klhl36 (CALBOR_R04911, A0A7L3X8T7), Asb2 (CALBOR_R01279, A0A7L3X965), Mkrn1_0 (CALBOR_R03558, A0A7L3X9W6), Keap1 (CALBOR_R14452, A0A7L3XA48), Hectd1_0 (CALBOR_R02072, A0A7L3XAG7), Znrf3 (CALBOR_R03954, A0A7L3XAP4), Rnf182_0 (CALBOR_R06503, A0A7L3XAU7), Klhl22 (CALBOR_R00518, A0A7L3XAU9), Mib1 (CALBOR_R09554, A0A7L3XB55), Hectd1_1 (CALBOR_R07793, A0A7L3XCG4), Asb15 (CALBOR_R01900, A0A7L3XDF4), Rnf182_1 (CALBOR_R04649, A0A7L3XDK2), Socs3 (CALBOR_R10227, A0A7L3XEE4), Klhl21 (CALBOR_R05883, A0A7L3XEX4), Mib2 (CALBOR_R00563, A0A7L3XFD7), Fbxo32 (CALBOR_R04848, A0A7L3XFV7), Asb1_0 (CALBOR_R14537, A0A7L3XFW9), Rbck1 (CALBOR_R14195, A0A7L3XGM2), Asb9 (CALBOR_R02369, A0A7L3XGT2), Dtx4 (CALBOR_R09169, A0A7L3XGZ2), Socs4 (CALBOR_R10951, A0A7L3XGZ4), Dtx3l_0 (CALBOR_R13386, A0A7L3XH87), Neurl2 (CALBOR_R11863, A0A7L3XHA0), Ddb1 (CALBOR_R04920, A0A7L3XIA5), Anapc16 (CALBOR_R03236, A0A7L3XIT3), Asb7 (CALBOR_R11992, A0A7L3XJ16), Klhl25 (CALBOR_R09214, A0A7L3XJG0), Trip12 (CALBOR_R11293, A0A7L3XJZ9), Wwp2 (CALBOR_R10715, A0A7L3XKH8), Siah1 (CALBOR_R10020, A0A7L3XKP0), Ube4a (CALBOR_R07471, A0A7L3XKP6), Ube4b (CALBOR_R08374, A0A7L3XLF2), Rnf43 (CALBOR_R13998, A0A7L3XMA5), Nedd4 (CALBOR_R05532, A0A7L3XMB5), Socs1_0 (CALBOR_R03825, A0A7L3XMD4), Prpf19 (CALBOR_R11611, A0A7L3XMN6), Asb4 (CALBOR_R07152, A0A7L3XMU5), Ltn1_0 (CALBOR_R09387, A0A7L3XN25), Socs5 (CALBOR_R01008, A0A7L3XNI2), Cish (CALBOR_R03819, A0A7L3XP93), Cbl (CALBOR_R03585, A0A7L3XPD0), Asb18 (CALBOR_R13996, A0A7L3XQ14), Klhl3 (CALBOR_R00656, A0A7L3XQQ1), Siah3 (CALBOR_R14820, A0A7L3XR02), Anapc2 (CALBOR_R01935, A0A7L3XR53), Asb6 (CALBOR_R06610, A0A7L3XRF8), Rnf185 (CALBOR_R06106, A0A7L3XRQ3), Ubac1 (CALBOR_R00688, A0A7L3XRR4), Dtx1 (CALBOR_R13988, A0A7L3XSU4), Rnf138 (CALBOR_R05817, A0A7L3XUP5), Spsb1 (CALBOR_R13130, A0A7L3XVH0), Rnf152 (CALBOR_R05615, A0A7L3XVL6), Socs6 (CALBOR_R12705, A0A7L3XW97), Asb3 (CALBOR_R13619, A0A7L3XWK3), Rnf166 (CALBOR_R02748, A0A7L3XX06), Cul5 (CALBOR_R13776, A0A7L3XX40), March4 (CALBOR_R11177, A0A7L3XX72), Smurf1 (CALBOR_R07561, A0A7L3XY71), Klhl15 (CALBOR_R13815, A0A7L3XYP9), Fbxo45 (CALBOR_R00309, A0A7L3XYW3), Rad18 (CALBOR_R03476, A0A7L3Y002), Wsb2 (CALBOR_R05079, A0A7L3Y023), Asb11 (CALBOR_R02010, A0A7L3Y0Y5), Socs7 (CALBOR_R13206, A0A7L3Y1D8), Asb14 (CALBOR_R13372, A0A7L3Y317), Fbxo25 (CALBOR_R09721, A0A7L3Y3G7), Ifi35_1 (CALBOR_R15654, A0A7L3Y4E3), Nedd4l_0 (CALBOR_R13943, A0A7L3Y4J7), Tiparp_1 (CALBOR_R06242, A0A7L3Y518), Rnf146 (CALBOR_R02681, A0A7L3Y538), Klhl17 (CALBOR_R10668, A0A7L3Y5A6), Hecw1_1 (CALBOR_R05722, A0A7L3Y5G1), Asb5 (CALBOR_R00528, A0A7L3Y5R8), Uba6 (CALBOR_R02641, A0A7L3Y5W3), Spop (CALBOR_R08972, A0A7L3Y679), Cul2 (CALBOR_R07205, A0A7L3Y693), Dtx3l_1 (CALBOR_R00191, A0A7L3Y743), Traf6 (CALBOR_R05688, A0A7L3Y7I7), Siah2 (CALBOR_R09085, A0A7L3Y7P2), Cbll1 (CALBOR_R12793, A0A7L3Y8V4), Asb13 (CALBOR_R02878, A0A7L3Y8Y1), Rnf182_2 (CALBOR_R03787, A0A7L3Y9F3), Cul3 (CALBOR_R01009, A0A7L3Y9W4), Rnf114 (CALBOR_R08043, A0A7L3YA26), Fbxo43 (CALBOR_R12436, A0A7L3YA78), Asb10 (CALBOR_R13924, A0A7L3YBS6), Kctd21 (CALBOR_R01249, A0A7L3YE98), Rnf2 (CALBOR_R05370, A0A7L3YEP8), Ltn1_1 (CALBOR_R02610, A0A7L3YF75)

Pathway: protein ubiquitination (protein modification) in Calonectris borealis.
